Organism: Homo sapiens
Evidence: text mining, prediction, high-throughput screens or automatic expansion of pathway diagrams; not curated as such by hand

Text-mined or predicted regulation:
- Transcription factors without a cited paper, each regulates transcription of [this gene product]: CEBPA, EGR1, ETS1, FOS, FOXA1, GATA2, GATA3, HNF4A, MITF, PRDM14, SPI1, TFAP2C [PAZAR, DoRothEA confidence D]; FOXP1 [PAZAR, ReMap, DoRothEA confidence B]; MYC [RegNetwork, TRED, DoRothEA confidence D]; NFATC1, SRF, ZBED1 [ReMap, DoRothEA confidence D]; NFKB1 [ENCODE-proximal]; STAT1 [ARACNe-GTEx, PAZAR, DoRothEA confidence D]

Target: ACTR3
Identifier: P61158
Protein name: Actin-related protein 3